MapMan bin: RNA biosynthesis > RNA polymerase II-dependent transcription > transcription co-activation > SAGA complex > DUB histone deubiquitinating module > component SUS1/ENY2
Species: Asparagus officinalis
Database: MapMan bin assignment (PLAZA 5.0)
Identifier: 15.3.4.3.2.3
Parent bin: RNA biosynthesis > RNA polymerase II-dependent transcription > transcription co-activation > SAGA complex > DUB histone deubiquitinating module

Genes assigned to this bin (1):
- evm.TU.AsparagusV1_10.502.V1.1
